Organism: Panurus biarmicus. Proteins placed by automatic annotation (unreviewed entries).

Member: N-acylneuraminate cytidylyltransferase (EC 2.7.7.43). Genes: Cmas (PANBIA_R11510, A0A7K6M8B8)
  an N-acylneuraminate + CTP = a CMP-N-acyl-beta-neuraminate + diphosphate [RHEA:11344]

Pathway: N-acetylneuraminate metabolism (amino-sugar metabolism) in Panurus biarmicus.
